Organism: Sus scrofa

Inferred computationally, by protein orthology, from the curated human pathway; names of forms and residue numbers follow that pathway's proteins.

Steps in order:

(1) Oligomerization of BCL10 and MALT1
MALT1 [cytosol] + DAG:p-5Y-PKC-theta:CBM complex [plasma membrane] + BCL10 [cytosol] -> DAG:p-5Y-PKC-theta:CBM oligomer [plasma membrane]
Where:
  DAG:p-5Y-PKC-theta:CBM complex = complex of p-5Y-PKC-theta:DAG, p-CARMA1 oligomer:BCL10:MALT1 (CBM complex)
  p-5Y-PKC-theta:DAG = complex of p-Y90,T219,T538,S676,S695-PRKCQ, DAGs
  p-Y90,T219,T538,S676,S695-PRKCQ: with O4'-phospho-L-tyrosine at 90, O-phospho-L-threonine at 219, O-phospho-L-threonine at 538, O-phospho-L-serine at 676, O-phospho-L-serine at 695
  DAGs = diglyceride
  p-CARMA1 oligomer:BCL10:MALT1 (CBM complex) = complex of BCL10:MALT1, p-CARMA1 oligomer
  BCL10:MALT1 = complex of MALT1, BCL10
  DAG:p-5Y-PKC-theta:CBM oligomer = complex of p-5Y-PKC-theta:DAG, CBM oligomer
  CBM oligomer = complex of MALT1 oligomer, BCL10 oligomer, p-CARMA1 oligomer
References, PMID: 16831874, 21966355
Next: step 2

(2) Recruitment of TRAF6 to CBM complex by binding to MALT1
TRAF6 [cytosol] + DAG:p-5Y-PKC-theta:CBM oligomer [plasma membrane] -> DAG:p-5Y-PKC-theta:CBM oligomer:TRAF6 [plasma membrane]
Where:
  DAG:p-5Y-PKC-theta:CBM oligomer:TRAF6 = complex of p-5Y-PKC-theta:DAG, CBM oligomer:TRAF6
  CBM oligomer:TRAF6 = complex of BCL10 oligomer:MALT1 oligomer:TRAF6, p-CARMA1 oligomer
  BCL10 oligomer:MALT1 oligomer:TRAF6 = complex of BCL10 oligomer, MALT1oligomer:TRAF6
  MALT1oligomer:TRAF6 = complex of TRAF6, MALT1 oligomer
References, PMID: 18772140, 17948050, 17287209
Next: step 3

(3) Oligomerization of TRAF6
TRAF6 [cytosol] + DAG:p-5Y-PKC-theta:CBM oligomer:TRAF6 [plasma membrane] -> DAG:p-5Y-PKC-theta:CBM oligomer:TRAF6 oligomer [plasma membrane]
Where:
  DAG:p-5Y-PKC-theta:CBM oligomer:TRAF6 oligomer = complex of CBM oligomer:TRAF6 oligomer, p-5Y-PKC-theta:DAG
  CBM oligomer:TRAF6 oligomer = complex of MALT1 oligomer, TRAF6 oligomer, BCL10 oligomer, p-CARMA1 oligomer
References, PMID: 15125833
Next: step 4

(4) Auto-ubiquitination of TRAF6
DAG:p-5Y-PKC-theta:CBM oligomer:TRAF6 oligomer [plasma membrane] + UBE2N:UBE2V1 [cytosol] + K63polyUb [cytosol] + ATP [cytosol] -> DAG:p-5Y-PKC-theta:CBM oligomer:oligo-K63-poly Ub-TRAF6 [plasma membrane] + UBE2N:UBE2V1 [cytosol] + PPi [cytosol] + AMP [cytosol]
Catalyst: DAG:p-5Y-PKC-theta:CBM oligomer:TRAF6 oligomer [plasma membrane], ubiquitin-protein transferase activity (active unit: TRAF6) (EC 6.3.2.19)
Where:
  UBE2N:UBE2V1 = complex of UBE2N, UBE2V1
  DAG:p-5Y-PKC-theta:CBM oligomer:oligo-K63-poly Ub-TRAF6 = complex of p-5Y-PKC-theta:DAG, CBM oligomer:oligo-K63-poly Ub-TRAF6 oligomer
  CBM oligomer:oligo-K63-poly Ub-TRAF6 oligomer = complex of MALT1 oligomer, BCL10 oligomer, p-CARMA1 oligomer, K63polyUb-TRAF6
  K63polyUb-TRAF6: with ubiquitinylated lysine at 124
References, PMID: 17135271
Next: step 5
Leads on, in another pathway, to: TRIKA2 binds K63polyUb-TRAF6 oligomer

(5) Recruitment of TAK1 kinase complex to oligo-K63-pUb-TRAF6
DAG:p-5Y-PKC-theta:CBM oligomer:oligo-K63-poly Ub-TRAF6 [plasma membrane] + TAK1 complex [cytosol] -> DAG:p-5Y-PKC-theta:CBM oligomer:oligo-K63-poly Ub-TRAF6:TAK1:TAB1:TAB2/3 [plasma membrane]
Where:
  TAK1 complex = complex of TAB1, MAP3K7, TAB2,TAB3
  TAB2,TAB3 = any of TAB2, TAB3
  DAG:p-5Y-PKC-theta:CBM oligomer:oligo-K63-poly Ub-TRAF6:TAK1:TAB1:TAB2/3 = complex of DAG:p-5Y-PKC-theta:CBM oligomer:oligo-K63-poly Ub-TRAF6, TAK1 complex
References, PMID: 15327770, 19955178, 17158449, 10882101
Next: step 6

(6) Activation of TAK1 complex bound to pUb-TRAF6
DAG:p-5Y-PKC-theta:CBM oligomer:oligo-K63-poly Ub-TRAF6:TAK1:TAB1:TAB2/3 [plasma membrane] + 2 ATP [cytosol] -> 2 ADP [cytosol] + DAG:p-5Y-PKC-theta:CBM oligomer:oligo-K63-poly Ub-TRAF6:TAK1:TAB1:TAB2/3 [plasma membrane]
Catalyst: DAG:p-5Y-PKC-theta:CBM oligomer:oligo-K63-poly Ub-TRAF6:TAK1:TAB1:TAB2/3 [plasma membrane], protein serine/threonine kinase activity (active unit: MAP3K7) (EC 2.7.11.-)
References, PMID: 17496917, 14633987, 10702308, 15327770, 10838074, 16186825, 19675569
Next: step 7

(7) Phosphorylation of IKK-beta by TAK1
CHUK:IKBKB:IKBKG + 2 ATP -> 2 ADP + CHUK:p-S177,S181-IKBKB:IKBKG
Takes place in: cytosol
Catalyst: DAG:p-5Y-PKC-theta:CBM oligomer:oligo-K63-poly Ub-TRAF6:TAK1:TAB1:TAB2/3 [plasma membrane], protein serine/threonine kinase activity (active unit: p-T184,T187-MAP3K7) (EC 2.7.11.-)
Where:
  CHUK:IKBKB:IKBKG = complex of IKBKB, IKBKG, CHUK
  CHUK:p-S177,S181-IKBKB:IKBKG = complex of phospho-IKBKB, IKBKG, CHUK
  phospho-IKBKB: with O-phospho-L-serine at 177, O-phospho-L-serine at 181
References, PMID: 11325957, 17047224, 11460167, 14514672, 20300203
Next: step 8

(8) Ubiquitination of NEMO by TRAF6
UBE2N:UBE2V1 + K63polyUb + CHUK:p-S177,S181-IKBKB:IKBKG -> CHUK:p-S177,S181-IKBKB:pUb-IKBKG + UBE2N:UBE2V1
Takes place in: cytosol
Catalyst: Ub-TRAF6 trimer bound to CBM complex [plasma membrane], ubiquitin-protein transferase activity (active unit: K63polyUb-TRAF6) (EC 6.3.2.19)
Where:
  CHUK:p-S177,S181-IKBKB:pUb-IKBKG = complex of K63polyUb-IKBKG, phospho-IKBKB, CHUK
  K63polyUb-IKBKG: with ubiquitinylated lysine at 321, ubiquitinylated lysine at 325, ubiquitinylated lysine at 326, ubiquitinylated lysine
  Ub-TRAF6 trimer bound to CBM complex = complex of MALT1 trimer bound to Bcl10 and CARMA1 trimer, 3 K63polyUb-TRAF6
  MALT1 trimer bound to Bcl10 and CARMA1 trimer = complex of MALT1 trimer, Bcl10 trimer bound to CARMA1 trimer
  MALT1 trimer = complex of 3 MALT1
  Bcl10 trimer bound to CARMA1 trimer = complex of CARMA1 trimer, 3 phospho-BCL10
  CARMA1 trimer = complex of PDK1:PIP2,PIP3, 3 phospho-CARD11 {O-phospho-L-serine at 559}
  PDK1:PIP2,PIP3 = complex of PIP3, PI(3,4)P2, PDPK1
  PIP3, PI(3,4)P2 = any of PIP3, PI(3,4)P2
  PIP3 = 1-phosphatidyl-1D-myo-inositol 3,4,5-trisphosphate(7-)
  PI(3,4)P2 = 1-phosphatidyl-1D-myo-inositol 3,4-bisphosphate
  phospho-BCL10: with phosphorylated residue
References, PMID: 17728323, 17047224, 19136968
Follows, from another pathway: Activation of IKK complex; K63polyUb-p-3T,1S-TAK1 phosphorylates IKK-beta
Next: step 9

(9) p-S177,S181-IKKB:IKKA:pUb-NEMO phosphorylates IkB-alpha:NF-kB
2 ATP + IkB(alpha):NF-kB complex -> 2 ADP + p-S32,36-IkB-alpha:NF-kB complex
Takes place in: cytosol
Catalyst: CHUK:p-S177,S181-IKBKB:pUb-IKBKG, protein serine/threonine kinase activity (active unit: phospho-IKBKB) (EC 2.7.11.-)
Where:
  IkB(alpha):NF-kB complex = complex of NFKBIA, NFKB1(1-433):RELA
  NFKB1(1-433):RELA = complex of NFKB1(1-433), RELA
  p-S32,36-IkB-alpha:NF-kB complex = complex of NFKB1(1-433):RELA, phospho-NFKBIA {O-phospho-L-serine at 32, O-phospho-L-serine at 36}
References, PMID: 17363905, 15371334, 8601309, 9252186, 15145317, 10837071
Leads on, in another pathway, to: NF-kB migrates to the nucleus and turns on transcription

(10) Translocation of PKC theta to plasma membrane
DAGs [plasma membrane] + PRKCQ [cytosol] -> PKC-theta (open): DAG [plasma membrane]
Where:
  PKC-theta (open): DAG = complex of DAGs, PRKCQ
References, PMID: 16978534, 11358993, 12473184, 17548359
Follows, from another pathway: Translocation of PDK1 to Plasma membrane; Hydrolysis of PIP2 by PLCG
Next: step 11
Leads on, in another pathway, to: Change of PKC theta conformation

(11) Phosphorylation of PKC-theta
PKC-theta (open): DAG [plasma membrane] + ATP [cytosol] -> ADP [cytosol] + p-Y90-PKC-theta:DAG [plasma membrane]
Catalyst: Allergen:p-LYN:p-FCERI:IgE aggregate [plasma membrane], protein tyrosine kinase activity (active unit: p-Y397-LYN) (EC 2.7.10.2)
Where:
  p-Y90-PKC-theta:DAG = complex of p-Y90-PRKCQ, DAGs
  p-Y90-PRKCQ: with O4'-phospho-L-tyrosine at 90
  Allergen:p-LYN:p-FCERI:IgE aggregate = complex of Allergen, p-LYN:p-FCERI:IgE aggregate
  p-LYN:p-FCERI:IgE aggregate = complex of IgE, p-FCERI aggregate, p-Y397-LYN
  IgE = complex of Ig Antibody Light Chain, IgE Heavy Chain
  Ig Antibody Light Chain = any of Immunoglobulin Kappa Light Chain, Immunoglobulin Lambda Light Chain
  Immunoglobulin Kappa Light Chain = complex of Homologues of IGKC, Ig Kappa Light Chain V Region
  Homologues of IGKC = any of A0A0A0MY58(1-107), IGKC (IGLL1), P01846(1-107)
  Ig Kappa Light Chain V Region = any of Homologues of IGKV1-5(23-?), Homologues of IGKVA18(21-?), Ig kappa chain V region EV15 homologue A0A286ZP42, Homologues of Ig kappa chain V-I region AG, Homologues of Ig kappa chain V-I region Daudi, Homologues of Ig kappa chain V-I region HK101, Ig kappa chain V-II region RPMI 6410 homologue A0A286ZUL8, Homologues of IGKV2D-30
  Homologues of IGKV1-5(23-?) = any of IGKV1-5(23-?) homologue A0A286ZKR7, IGKV1-5(23-?) homologue A0A286ZU07, IGKV1-5(23-?) homologue A0A287A7S8, IGKV1-5(23-?) homologue A0A287AA42, IGKV1-5(23-?) homologue A0A287ADE7, IGKV1-5(23-?) homologue A0A287AE51, IGKV1-5(23-?) homologue A0A287ANU5, IGKV1-5(23-?) homologue A0A287APG4, IGKV1-5(23-?) homologue A0A287AWH3, IGKV1-5(23-?) homologue A0A287AYC4, IGKV1-5(23-?) homologue A0A287B1Y4, IGKV1-5(23-?) homologue A0A5G2NLY0, IGKV1-5(23-?) homologue A0A5G2Q7F8, IGKV1-5(23-?) homologue A0A5G2Q7Q6, IGKV1-5(23-?) homologue A0A5G2R9V1, IGKV1-5(23-?) homologue A0A8W4FN37, IGKV1-5(23-?) homologue F1STC3
  Homologues of IGKVA18(21-?) = any of IGKVA18(21-?) homologue A0A286ZLN6, IGKVA18(21-?) homologue A0A286ZMU4, IGKVA18(21-?) homologue A0A286ZUL8, IGKVA18(21-?) homologue A0A287A3T6, IGKVA18(21-?) homologue A0A287AKW2, IGKVA18(21-?) homologue A0A287ALJ6, IGKVA18(21-?) homologue A0A287AU93, IGKVA18(21-?) homologue A0A287AUR4, IGKVA18(21-?) homologue A0A287AWQ8, IGKVA18(21-?) homologue A0A287B5G0, IGKVA18(21-?) homologue A0A287BDV3, IGKVA18(21-?) homologue A0A287BH28, IGKVA18(21-?) homologue A0A287BHK5, IGKVA18(21-?) homologue A0A287BNX9, IGKVA18(21-?) homologue A0A8W4F9I3, IGKVA18(21-?) homologue A0A8W4FHY5, IGKVA18(21-?) homologue A0A8W4FJL3, IGKVA18(21-?) homologue A0A8W4FLJ3, IGKVA18(21-?) homologue A0A8W4FQC5, IGKVA18(21-?) homologue F1S9H7, IGKVA18(21-?) homologue F1STC2, IGKVA18(21-?) homologue F1STC5, IGKVA18(21-?) homologue I3L6U3, IGKVA18(21-?) homologue I3LBK0
  Homologues of Ig kappa chain V-I region AG = any of A0A286ZKR7, A0A286ZU07, A0A287A7S8, A0A287AA42, A0A287ADE7, A0A287AE51, A0A287ANU5, A0A287APG4, A0A287AWH3, A0A287AYC4, A0A287B1Y4, A0A5G2NLY0, A0A5G2Q7F8, A0A5G2Q7Q6, A0A5G2R9V1, A0A8W4FN37, F1STC3
  Homologues of Ig kappa chain V-I region Daudi = any of Ig kappa chain V-I region Daudi homologue A0A286ZKR7, Ig kappa chain V-I region Daudi homologue A0A286ZU07, Ig kappa chain V-I region Daudi homologue A0A287A7S8, Ig kappa chain V-I region Daudi homologue A0A287AA42, Ig kappa chain V-I region Daudi homologue A0A287ADE7, Ig kappa chain V-I region Daudi homologue A0A287AE51, Ig kappa chain V-I region Daudi homologue A0A287ANU5, Ig kappa chain V-I region Daudi homologue A0A287APG4, Ig kappa chain V-I region Daudi homologue A0A287AWH3, Ig kappa chain V-I region Daudi homologue A0A287AYC4, Ig kappa chain V-I region Daudi homologue A0A287B1Y4, Ig kappa chain V-I region Daudi homologue A0A5G2NLY0, Ig kappa chain V-I region Daudi homologue A0A5G2Q7F8, Ig kappa chain V-I region Daudi homologue A0A5G2Q7Q6, Ig kappa chain V-I region Daudi homologue A0A5G2R9V1, Ig kappa chain V-I region Daudi homologue A0A8W4FN37, Ig kappa chain V-I region Daudi homologue F1STC3
  Homologues of Ig kappa chain V-I region HK101 = any of Ig kappa chain V-I region HK101 homologue A0A286ZKR7, Ig kappa chain V-I region HK101 homologue A0A286ZU07, Ig kappa chain V-I region HK101 homologue A0A287A7S8, Ig kappa chain V-I region HK101 homologue A0A287AA42, Ig kappa chain V-I region HK101 homologue A0A287ADE7, Ig kappa chain V-I region HK101 homologue A0A287AE51, Ig kappa chain V-I region HK101 homologue A0A287ANU5, Ig kappa chain V-I region HK101 homologue A0A287APG4, Ig kappa chain V-I region HK101 homologue A0A287AWH3, Ig kappa chain V-I region HK101 homologue A0A287AYC4, Ig kappa chain V-I region HK101 homologue A0A287B1Y4, Ig kappa chain V-I region HK101 homologue A0A5G2NLY0, Ig kappa chain V-I region HK101 homologue A0A5G2Q7F8, Ig kappa chain V-I region HK101 homologue A0A5G2Q7Q6, Ig kappa chain V-I region HK101 homologue A0A5G2R9V1, Ig kappa chain V-I region HK101 homologue A0A8W4FN37, Ig kappa chain V-I region HK101 homologue F1STC3
  Homologues of IGKV2D-30 = any of A0A286ZLN6, A0A286ZMU4, A0A286ZUL8, A0A287A3T6, A0A287AKW2, A0A287ALJ6, A0A287AU93, A0A287AUR4, A0A287AWQ8, A0A287B5G0, A0A287BDV3, A0A287BH28, A0A287BHK5, A0A287BNX9, A0A8W4F9I3, A0A8W4FHY5, A0A8W4FJL3, A0A8W4FLJ3, A0A8W4FQC5, IGKV2D-30 homologue F1S9H7, IGKV2D-30 homologue F1STC2, IGKV2D-30 homologue F1STC5, IGKV2D-30 homologue I3L6U3, IGKV2D-30 homologue I3LBK0
  Immunoglobulin Lambda Light Chain = complex of Ig Lambda Light Chain V Region, Homologues of IGLC1
  Ig Lambda Light Chain V Region = any of Homologues of Ig lambda chain V region 4A, Homologues of Ig lambda chain V-I region HA, A0A286ZQH2, A0A287AM58, A0A287BLH9, Homologues of Ig lambda chain V-III region SH, Homologues of Ig lambda chain V-IV region Bau, A0A287BMT4
  Homologues of Ig lambda chain V region 4A = any of Ig lambda chain V region 4A homologue A0A075B7H9, Ig lambda chain V region 4A homologue A0A075B7I5, Ig lambda chain V region 4A homologue A0A075B7I9, Ig lambda chain V region 4A homologue A0A075B7J0
  Homologues of Ig lambda chain V-I region HA = any of A0A286ZQH2, A0A287AM45
  Homologues of Ig lambda chain V-III region SH = any of A0A075B7H8, A0A287ATE3, A0A8W4FAN5, A0A8W4FNE8
  Homologues of Ig lambda chain V-IV region Bau = any of A0A075B7I6, A0A287BMT4
  Homologues of IGLC1 = any of A0A0A0MY58(1-106), IGLC1 (IGLL1), P01846(1-106)
  IgE Heavy Chain = complex of Ig Heavy Chain V Region, A0A286ZJZ7
  Ig Heavy Chain V Region = any of Homologues of IgH heavy chain V-III region VH26 precursor, Homologues of Ig heavy chain V-III region BRO
  Homologues of IgH heavy chain V-III region VH26 precursor = any of IgH  heavy chain V-III region VH26 precursor homologue A0A286ZIM1, IgH  heavy chain V-III region VH26 precursor homologue A0A286ZSX6, IgH  heavy chain V-III region VH26 precursor homologue A0A287AP28, IgH  heavy chain V-III region VH26 precursor homologue A0A287BRE1, IgH  heavy chain V-III region VH26 precursor homologue A0A8W4F7N5, IgH  heavy chain V-III region VH26 precursor homologue A0A8W4F807, IgH  heavy chain V-III region VH26 precursor homologue A0A8W4FA34, LOC100125542, IgH  heavy chain V-III region VH26 precursor homologue A0A8W4FC67, IgH  heavy chain V-III region VH26 precursor homologue A0A8W4FDG3, IgH  heavy chain V-III region VH26 precursor homologue A0A8W4FEK6, IgH  heavy chain V-III region VH26 precursor homologue A0A8W4FEL9, IgH  heavy chain V-III region VH26 precursor homologue A0A8W4FHQ3, IgH  heavy chain V-III region VH26 precursor homologue A0A8W4FI53, IgH  heavy chain V-III region VH26 precursor homologue A0A8W4FMG3, IgH  heavy chain V-III region VH26 precursor homologue A0A8W4FMI6, IgH  heavy chain V-III region VH26 precursor homologue A0A8W4FQ38
  Homologues of Ig heavy chain V-III region BRO = any of A0A286ZIM1, A0A286ZSX6, A0A287AP28, A0A287BRE1, A0A8W4F7N5, A0A8W4F807, A0A8W4FA34, LOC100125542, A0A8W4FC67, A0A8W4FDG3, A0A8W4FEK6, A0A8W4FEL9, A0A8W4FHQ3, A0A8W4FI53, A0A8W4FMG3, A0A8W4FMI6, A0A8W4FQ38
  p-Y397-LYN: with O4'-phospho-L-tyrosine at 397
References, PMID: 16978534, 12473184
Next: step 12

(12) Autophosphorylation of PKC-theta
4 ATP [cytosol] + p-Y90-PKC-theta:DAG [plasma membrane] -> 4 ADP [cytosol] + p-5Y-PKC-theta:DAG [plasma membrane]
References, PMID: 22798961, 11772397, 16252004
Next: step 13

(13) Phosphorylation of CARMA1 by PKC-theta
CARD11 [plasma membrane] + p-5Y-PKC-theta:DAG [plasma membrane] + 2 ATP [cytosol] -> 2 ADP [cytosol] + DAG:p-5Y-PKC-theta:p-S559,S652-CARMA1 [plasma membrane]
Catalyst: p-5Y-PKC-theta:DAG [plasma membrane], diacylglycerol-dependent, calcium-independent serine/threonine kinase activity (active unit: p-Y90,T219,T538,S676,S695-PRKCQ) (EC 2.7.11.13)
Where:
  DAG:p-5Y-PKC-theta:p-S559,S652-CARMA1 = complex of p-5Y-PKC-theta:DAG, phospho-CARD11 {O-phospho-L-serine at 559, O-phospho-L-serine at 652}
References, PMID: 16356856, 16356853, 20685844
Next: step 14

(14) Oligomerization of p-CARMA1
DAG:p-5Y-PKC-theta:p-S559,S652-CARMA1 [plasma membrane] + phospho-CARD11 {O-phospho-L-serine at 559, O-phospho-L-serine at 652} [cytosol] -> DAG:p-5Y-PKC-theta:p-S552,S645-CARMA1 oligomer [plasma membrane]
Where:
  DAG:p-5Y-PKC-theta:p-S552,S645-CARMA1 oligomer = complex of p-5Y-PKC-theta:DAG, p-CARMA1 oligomer
References, PMID: 17428801

(15) 26S proteasome processes K48PolyUb-K21,22-p-S32,36-IkBA:NF-kB complex to form NF-kB complex
K48PolyUb-K21,22-p-S32,36-IkBA:NF-kB complex -> NFKB1(1-433):RELA
Takes place in: cytosol
Catalyst: 26S proteasome, endopeptidase activity
Where:
  K48PolyUb-K21,22-p-S32,36-IkBA:NF-kB complex = complex of NFKB1(1-433):RELA, phospho-NFKBIA {O-phospho-L-serine at 32, O-phospho-L-serine at 36, ubiquitinylated lysine at 21, ubiquitinylated lysine at 22}
  26S proteasome = complex of 20S core particle, 19S regulatory particle
  20S core particle = complex of 2 20S CP inner ring, 2 20S CP outer ring
  20S CP inner ring = complex of PSMB3, PSMB1, PSMB2, Ghost homologue of PSMB4, Ghost homologue of PSMB6, A0A286ZS34, PSMB7
  20S CP outer ring = complex of Ghost homologue of PSMA1, Ghost homologue of PSMA4, PSMA6, PSMA3, PSMA7, Ghost homologue of PSMA2, Ghost homologue of PSMA5
  19S regulatory particle = complex of 19S RP base, 19S RP lid
  19S RP base = complex of ADRM1, PSMC4:PSMC5, PSMD1, PSMC2:PSMC1:PSMD2, PSMC3:PSMC6
  PSMC4:PSMC5 = complex of Ghost homologue of PSMC5, PSMC4
  PSMC2:PSMC1:PSMD2 = complex of PSMD2, PSMC2:PSMC1
  PSMC2:PSMC1 = complex of PSMC2, PSMC1
  PSMC3:PSMC6 = complex of PSMC3, PSMC6
  19S RP lid = complex of PSMD8, 19S RP lid particle 2
  19S RP lid particle 2 = complex of 19S RP lid particle 3, 19S RP Lid Module 1
  19S RP lid particle 3 = complex of PSMD6, PSMD3, Ghost homologue of SEM1
  19S RP Lid Module 1 = complex of PSMD11, PSMD7:PSMD12:PSMD13:PSMD14
  PSMD7:PSMD12:PSMD13:PSMD14 = complex of PSMD12, PSMD7, PSMD14, PSMD13
References, PMID: 27203180, 9990853, 24854014, 9362451
Next: step 16

(16) Released NF-kB complex is transported to the nucleus
NFKB1(1-433):RELA [cytosol] -> NFKB1(1-433):RELA [nucleoplasm]
References, PMID: 17072321

Genes (120): A0A075B7H8, A0A075B7H9, A0A075B7I5, A0A075B7I6, A0A075B7I9, A0A075B7J0, A0A0A0MY58, A0A286ZIM1, A0A286ZJZ7, A0A286ZKR7, A0A286ZLN6, A0A286ZMU4, A0A286ZP42, A0A286ZQH2, A0A286ZS34, A0A286ZSX6, A0A286ZU07, A0A286ZUL8, A0A287A3T6, A0A287A7S8, A0A287AA42, A0A287ADE7, A0A287AE51, A0A287AKW2, A0A287ALJ6, A0A287AM45, A0A287AM58, A0A287ANU5, A0A287AP28, A0A287APG4, A0A287ATE3, A0A287AU93, A0A287AUR4, A0A287AWH3, A0A287AWQ8, A0A287AYC4, A0A287B1Y4, A0A287B5G0, A0A287BDV3, A0A287BH28, A0A287BHK5, A0A287BLH9, A0A287BMT4, A0A287BNX9, A0A287BRE1, A0A5G2NLY0, A0A5G2Q7F8, A0A5G2Q7Q6, A0A5G2QZC6, A0A5G2R9V1, A0A8W4F7N5, A0A8W4F807, A0A8W4F9I3, A0A8W4FA34, A0A8W4FAN5, A0A8W4FC67, A0A8W4FDG3, A0A8W4FEK6, A0A8W4FEL9, A0A8W4FHQ3, A0A8W4FHY5, A0A8W4FI53, A0A8W4FJL3, A0A8W4FLJ3, A0A8W4FMG3, A0A8W4FMI6, A0A8W4FN37, A0A8W4FNE8, A0A8W4FQ38, A0A8W4FQC5, ADRM1, BCL10, CARD11, CHUK, F1S9H7, F1STC2, F1STC3, F1STC5, I3L6U3, I3LBK0, IGLL1, IKBKB, IKBKG, LOC100125542, LYN, MALT1, MAP3K7, NFKB1, NFKBIA, P01846, PDPK1, PRKCQ, PSMA3, PSMA6, PSMA7, PSMB1, PSMB2, PSMB3, PSMB7, PSMC1, PSMC2, PSMC3, PSMC4, PSMC6, PSMD1, PSMD11, PSMD12, PSMD13, PSMD14, PSMD2, PSMD3, PSMD6, PSMD7, PSMD8, RELA, TAB1, TAB2, TAB3, TRAF6, UBE2V1

Name of the pathway: FCERI mediated NF-kB activation
Reactome R-SSC-2871837

Part of: Fc epsilon receptor (FCERI) signaling

References, PMID: 16432253, 17336609, 17182539